Organism: Adhaeribacter rhizoryzae. Proteins placed by automatic annotation (unreviewed entries).

Sub-pathway: sn-glycerol 3-phosphate from glycerol
Step 1 of 1: glycerol kinase (EC 2.7.1.30). Genes: glpK (F0145_01570, A0A5M6DT54)
  glycerol + ATP = sn-glycerol 3-phosphate + ADP + H(+) [RHEA:21644]

Pathway: glycerol degradation via glycerol kinase pathway (polyol metabolism) in Adhaeribacter rhizoryzae.
